Target: Trip10
Organism: Mus musculus (translated from human by orthology)
Evidence: text mining, prediction, high-throughput screens or automatic expansion of pathway diagrams; not curated as such by hand
Identifier: Q8CJ53
Protein name: Cdc42-interacting protein 4

Text-mined or predicted regulation:
- Msc (Musculin) induces transcription of Trip10 [ExTRI; PMID 20727853]
- Transcription factors without a cited paper, each regulates transcription of Trip10: Cebpa, Stat1, Tfap2c, Znf263 [PAZAR, DoRothEA confidence D]; Cebpz, Elf5, Elk1, Irf3, Maz, Six5, Sp2, Sp4, Srebf1, Zhx1 [ReMap, DoRothEA confidence D]; E2f4 [HOCOMOCO, PAZAR, DoRothEA confidence C]; Sp1 [HOCOMOCO, JASPAR, ReMap, DoRothEA confidence C]; Spi1 [ENCODE-proximal]
- Phosphorylation at Ser296 by Prkaca [PhosphoNetworks]; Akt1 [PhosphoNetworks]; Nrbp2 [PhosphoNetworks]; Rps6ka2 [PhosphoNetworks]
- Phosphorylation at Ser298 by Pdpk1 [PhosphoNetworks]; Pxk [PhosphoNetworks]
- Phosphorylation at Ser299 by Csnk1e [PhosphoNetworks]; Prkcz [PhosphoNetworks]
- Phosphorylation at Thr302 by Cdk18 [PhosphoNetworks]; Cdk5 [PhosphoNetworks]; Map3k7 [PhosphoNetworks]; Mapk9 [PhosphoNetworks]
- Phosphorylation at Ser426 by Prkaca [PhosphoNetworks]; Akt1 [PhosphoNetworks]; Csnk1e [PhosphoNetworks]
- Phosphorylation at Tyr473 by Syk [PhosphoNetworks]
- Phosphorylation at Tyr530 by Syk [PhosphoNetworks]